A KEGG organism pathway
Organism: Delphinapterus leucas (beluga whale) (Eukaryotes > Animals > Mammals > Artiodactyla)
Genes are placed on KEGG's reference pathway by orthology. The organism may not use every step.

## Interactions and regulation (reference wiring, genes placed by orthology)
Saccharin sodium anhydrous/Acesulfame potassium (NF)/Cyclamate activates the complex of TAS1R3 + TAS1R2.
The complex of TAS1R3 + TAS1R2 activates GNB3/GNG13/111176690 [GNB3].
GNB3/GNG13/111176690 [GNB3] activates PLCB4 group (PLCB4, PLCB1, PLCB2, PLCB3) and PDE1A/PDE1B/PDE1C.
PLCB4 group activates D-myo-Inositol 1,4,5-trisphosphate.
D-myo-Inositol 1,4,5-trisphosphate activates ITPR3.
Sucrose/D-Fructose/D-Glucose activates the complex of TAS1R3 + TAS1R2.
D-Phenylalanine/D-Alanine/D-Serine activates the complex of TAS1R3 + TAS1R2.
ADCY4/ADCY6/ADCY8 activates 3',5'-Cyclic AMP.
3',5'-Cyclic AMP activates PRKACA/PRKACB.
TAS1R2 binds TAS1R3.
Calcium cation activates TRPM5.
SCN2A/SCN3A/SCN9A activates CALHM1.
GMP activates GRM1/GRM4 and the complex of TAS1R1 + TAS1R3.
The complex of TAS1R1 + TAS1R3 activates GNB3/GNG13/111176690 [GNB3].
IMP activates GRM1/GRM4 and the complex of TAS1R1 + TAS1R3.
L-Glutamate activates GRM1/GRM4 and the complex of TAS1R1 + TAS1R3.
TAS1R1 binds TAS1R3.
Acetylcholine activates CHRM3.
CHRM3 indirectly activates CALHM1.
ATP activates P2RX2, P2RX3, P2RY1 and P2RY4.
Hydrochloric acid activates PKD2L1.
Citrate activates PKD2L1.
(S)-Malate activates PKD2L1.
4-Aminobutanoate activates GABBR1/GABBR2 and GABRA3 group (GABRA3, GABRA4, GABRA2, GABRA1, GABRA6, GABRA5).
Serotonin activates HTR1A group (HTR1A, HTR1D, HTR1E, HTR1F, HTR1B).
Serotonin activates HTR3A group (HTR3A, HTR3B, 111162624 [HTR3], 111173418 [HTR3]) by binding.

## Genes
111162624: 5-hydroxytryptamine receptor 3 [K04819]
HTR1A (111163037): 5-hydroxytryptamine receptor 1A [K04153]
HTR1D (111163356): 5-hydroxytryptamine receptor 1D [K04153]
TAS1R2 (111163455): LOW QUALITY PROTEIN: taste receptor type 1 member 2 [K04625]
HTR1E (111163508): 5-hydroxytryptamine receptor 1E [K04153]
CHRM3 (111163910): muscarinic acetylcholine receptor M3 [K04131]
ADCY4 (111164225): adenylate cyclase type 4 isoform X1 [K08044; EC 4.6.1.1]
ADCY8 (111164400): adenylate cyclase type 8 isoform X1 [K08048; EC 4.6.1.1]
PLCB4 (111165617): 1-phosphatidylinositol 4,5-bisphosphate phosphodiesterase beta-4 isoform X1 [K05858; EC 3.1.4.11]
PLCB1 (111165653): 1-phosphatidylinositol 4,5-bisphosphate phosphodiesterase beta-1 isoform X1 [K05858; EC 3.1.4.11]
PRKACA (111166674): cAMP-dependent protein kinase catalytic subunit alpha [K04345; EC 2.7.11.11]
GRM1 (111166689): metabotropic glutamate receptor 1 [K04603]
CACNA1A (111166727): voltage-dependent P/Q-type calcium channel subunit alpha-1A isoform X1 [K04344]
HTR3A (111166911): 5-hydroxytryptamine receptor 3A [K04819]
HTR3B (111166915): 5-hydroxytryptamine receptor 3B [K04819]
P2RY4 (111167799): LOW QUALITY PROTEIN: P2Y purinoceptor 4 [K04271]
GABRA3 (111167829): gamma-aminobutyric acid receptor subunit alpha-3 [K05175]
GABBR1 (111168465): gamma-aminobutyric acid type B receptor subunit 1 isoform X1 [K04615]
GABRA4 (111170126): gamma-aminobutyric acid receptor subunit alpha-4 [K05175]
GABRA2 (111170153): gamma-aminobutyric acid receptor subunit alpha-2 isoform X1 [K05175]
PDE1A (111171631): calcium/calmodulin-dependent 3',5'-cyclic nucleotide phosphodiesterase 1A isoform X1 [K13755; EC 3.1.4.17]
PKD2L1 (111172394): LOW QUALITY PROTEIN: polycystic kidney disease 2-like 1 protein [K04990]
CALHM1 (111172618): LOW QUALITY PROTEIN: calcium homeostasis modulator protein 1 [K19738]
SCN3A (111172812): sodium channel protein type 3 subunit alpha [K04836]
SCN2A (111172813): sodium channel protein type 2 subunit alpha isoform X1 [K04834]
SCN9A (111172820): sodium channel protein type 9 subunit alpha [K04841]
111173418: 5-hydroxytryptamine receptor 3 [K04819]
PDE1B (111173913): calcium/calmodulin-dependent 3',5'-cyclic nucleotide phosphodiesterase 1B isoform X1 [K13755; EC 3.1.4.17]
ADCY6 (111174035): adenylate cyclase type 6 isoform X1 [K08046; EC 4.6.1.1]
HTR1F (111175264): 5-hydroxytryptamine receptor 1F [K04153]
TAS2R60 (111176050): LOW QUALITY PROTEIN: taste receptor type 2 member 60 [K08474]
TAS2R5 (111176094): LOW QUALITY PROTEIN: taste receptor type 2 member 5 [K08474]
CACNA1C (111176594): voltage-dependent L-type calcium channel subunit alpha-1C [K04850]
SCNN1A (111176659): amiloride-sensitive sodium channel subunit alpha [K04824]
111176690: guanine nucleotide-binding protein G(I)/G(S)/G(T) subunit beta-3 isoform X1 [K07825]
GNB3 (111176694): guanine nucleotide-binding protein G(I)/G(S)/G(T) subunit beta-3 isoform X1 [K07825]
ENTPD2 (111176997): ectonucleoside triphosphate diphosphohydrolase 2 isoform X1 [K01509; EC 3.6.1.-]
TAS2R38 (111177520): LOW QUALITY PROTEIN: taste receptor type 2 member 38 [K08474]
TAS2R3 (111177534): LOW QUALITY PROTEIN: taste receptor type 2 member 3 [K08474]
TAS2R4 (111177536): taste receptor type 2 member 4 [K08474]
HCN4 (111177602): potassium/sodium hyperpolarization-activated cyclic nucleotide-gated channel 4 [K04957]
PRKACB (111178380): cAMP-dependent protein kinase catalytic subunit beta isoform X1 [K04345; EC 2.7.11.11]
TAS2R1 (111178493): LOW QUALITY PROTEIN: taste receptor type 2 member 1 [K08474]
ITPR3 (111178692): inositol 1,4,5-trisphosphate receptor type 3 isoform X1 [K04960]
GRM4 (111178698): metabotropic glutamate receptor 4 isoform X1 [K04607]
KCNK5 (111178775): potassium channel subfamily K member 5 isoform X1 [K04916]
P2RY1 (111179322): P2Y purinoceptor 1 [K04270]
PDE1C (111179910): calcium/calmodulin-dependent 3',5'-cyclic nucleotide phosphodiesterase 1C isoform X1 [K13755; EC 3.1.4.17]
PLCB2 (111181753): 1-phosphatidylinositol 4,5-bisphosphate phosphodiesterase beta-2 isoform X1 [K05858; EC 3.1.4.11]
SCNN1B (111182245): amiloride-sensitive sodium channel subunit beta [K04825]
SCNN1G (111182247): amiloride-sensitive sodium channel subunit gamma [K04827]
TAS2R16 (111182837): LOW QUALITY PROTEIN: taste receptor type 2 member 16 [K08474]
HTR1B (111183222): 5-hydroxytryptamine receptor 1B [K04153]
PLCB3 (111183812): 1-phosphatidylinositol 4,5-bisphosphate phosphodiesterase beta-3 [K05858; EC 3.1.4.11]
P2RX3 (111183947): P2X purinoceptor 3 [K05217]
TRPM5 (111184031): LOW QUALITY PROTEIN: transient receptor potential cation channel subfamily M member 5 [K04980]
GNG13 (111185128): guanine nucleotide-binding protein G(I)/G(S)/G(O) subunit gamma-13 [K04547]
GABRA1 (111185511): gamma-aminobutyric acid receptor subunit alpha-1 [K05175]
GABRA6 (111185537): gamma-aminobutyric acid receptor subunit alpha-6 isoform X1 [K05175]
ASIC2 (111185916): acid-sensing ion channel 2 [K04828]
P2RX2 (111186962): P2X purinoceptor 2 isoform X1 [K05216]
TAS1R3 (111187119): LOW QUALITY PROTEIN: taste receptor type 1 member 3 [K04626]
TAS1R1 (111187264): LOW QUALITY PROTEIN: taste receptor type 1 member 1 [K04624]
GABRA5 (111187331): gamma-aminobutyric acid receptor subunit alpha-5 isoform X1 [K05175]
GABBR2 (111187936): gamma-aminobutyric acid type B receptor subunit 2 [K04615]

## Compounds on the reference map, across all species
ATP; ADP; AMP; L-Glutamate; D-Glucose; Calcium cation; H+; Sucrose; D-Fructose; IMP; D-Alanine; GMP; (S)-Malate; Citrate; Maltose; Potassium cation; 4-Aminobutanoate; L-Noradrenaline; 3',5'-Cyclic AMP; D-Serine; Serotonin; D-myo-Inositol 1,4,5-trisphosphate; Hydrochloric acid; Sodium cation; Salicin; Acetylcholine; D-Phenylalanine; Quinine; Aspartame; Saccharin; Saccharin sodium anhydrous; Cyclamate

The pathway described above: Taste transduction - Delphinapterus leucas (beluga whale)
KEGG pathway dle04742
Class: Organismal Systems > Sensory system

Five basic tastes are recognized by humans and most other animals - bitter, sweet, sour, salty and umami. In vertebrates, taste stimuli are detected by taste receptor cells (TRCs). At least three distinct cell types are found in mammalian taste buds : type I cells, type II cells, and type III cells. Type I cells express epithelial sodium channel (ENaC) and are considered to be the major mediator of perception of low salt. In type II cells, transduction of bitter, sweet and umami is mediated by a canonical PLC-beta/IP3-signaling cascade, which culminates in the opening of the TRPM5 ion channel. This produces a depolarization that may allow CALMH1 channels to open and release ATP, which serves as a neurotransmitter to activate closely associated nerve afferents expressing P2X2, P2X3 receptors and adjacent type III cells expressing P2Y4 receptors. Type II taste cells also secrete acetylcholine (ACh) that appears to stimulate muscarinic receptors, specifically M3, on the same or neighboring Type II cells. This muscarinic feedback augments taste-evoked release of ATP. In type III cells, sour taste is initiated when protons enter through apically located proton-selective ion channels: polycystic kidney disease 2-like 1 protein (PKD2L1) and polycystic kidney disease 1-like 3 protein (PKD1L3) channels. Weak acids may also activate sour cells by penetrating the cell membrane and leading to closure of resting K+ channels and membrane depolarization. Further, voltage-gated Ca2+ channels are activated and release vesicular serotonin (5-HT), norepinephrine (NE) and gamma-aminobutyric acid (GABA). 5-HT and GABA provide negative paracrine feedback onto receptor cells by activating 5-HT1A and GABAA, GABAB receptors, respectively. 5-HT also functions as a transmitter between presynaptic cells and the sensory afferent.

## Related pathways
Calcium signaling pathway
